(R)-mevalonate biosynthesis in Solanum lycopersicum

Class: Metabolic intermediate biosynthesis. Proteins placed by automatic annotation (unreviewed entries).

Sub-pathway: (R)-mevalonate from acetyl-CoA
Step 2 of 3: hydroxymethylglutaryl-CoA synthase (EC 2.3.3.10). Genes: HMGS (A9LRT6), HMGS1 (A0A3Q7IPS6), HMGS4 (A0A3Q7JB22)
  acetoacetyl-CoA + acetyl-CoA + H2O = (3S)-3-hydroxy-3-methylglutaryl-CoA + CoA + H(+) [RHEA:10188]
Step 3 of 3: hydroxymethylglutaryl-CoA reductase (NADPH) (EC 1.1.1.34). Genes: HMG2 (A0A3Q7EY89), Solyc03g032020.3 (A0A3Q7FFH0), HMGR (A0A3Q7FT93)
  (R)-mevalonate + 2 NADP(+) + CoA = (3S)-3-hydroxy-3-methylglutaryl-CoA + 2 NADPH + 2 H(+) [RHEA:15989]

Not placed at a step:
Other members. Genes: HMGR1 (Q40148), Q944T9, Q9S9C2, HMGS2 (A0A3Q7HKX0)
